Pathway: Limonene and pinene degradation - Paraurantiacibacter namhicola
KEGG pathway anh00903
Organism: Paraurantiacibacter namhicola (Prokaryotes > Bacteria > Alphaproteobacteria > Paraurantiacibacter)
Genes are placed on KEGG's reference pathway by orthology. The organism may not use every step.
Class: Metabolism > Metabolism of terpenoids and polyketides

## Reactions
Perillyl aldehyde => Perillic acid. Perillyl aldehyde + H2O + NAD+ <=> Perillic acid + NADH + H+ (R06366, EC 1.2.1.3). Catalysed by aldehyde dehydrogenase (NAD+): gbsA (A6F65_00121), yfmT (A6F65_02545).
Limonene-1,2-epoxide => Limonene-1,2-diol. Limonene-1,2-epoxide + H2O <=> Limonene-1,2-diol (R05784, EC 3.3.2.8). Catalysed by limonene-1,2-epoxide hydrolase: limA (A6F65_02135).
(4S)-Limonene-1,2-epoxide => (1R,2R,4S)-Limonene-1,2-diol. (4S)-Limonene-1,2-epoxide + H2O <=> (1R,2R,4S)-Limonene-1,2-diol (R09387, EC 3.3.2.8). Catalysed by limonene-1,2-epoxide hydrolase: limA.
